# Starch and sucrose metabolism - Epidermidibacterium keratini
KEGG pathway eke00500
Organism: Epidermidibacterium keratini (Prokaryotes > Bacteria > Actinomycetota > Epidermidibacterium)
Projected from a reference pathway through KEGG orthologs, so not all of it need apply to this organism.
Class: Metabolism > Carbohydrate metabolism

## Glycogen biosynthesis, glucose-1P => glycogen/starch (module M00854, complete in this genome)
1. D-Glucose 1-phosphate => UDP-glucose. UTP + D-Glucose 1-phosphate <=> Diphosphate + UDP-glucose (R00289, EC 2.7.7.9). Catalysed by UTP--glucose-1-phosphate uridylyltransferase: EK0264_13355.
2. UDP-glucose => Amylose. UDP-glucose + Amylose <=> UDP + Amylose (R00292, EC 2.4.1.11). Catalysed by glycogen synthase: EK0264_16715.
3. From the substrate of step 1: D-Glucose 1-phosphate => ADP-glucose. ATP + D-Glucose 1-phosphate <=> Diphosphate + ADP-glucose (R00948, EC 2.7.7.27). Catalysed by glucose-1-phosphate adenylyltransferase: EK0264_13320, glgC (EK0264_04600).
4. ADP-glucose => Amylose. Reaction R02421. No gene is listed for this step.
5. Amylose <=> Starch (R02110, EC 2.4.1.18). Catalysed by 1,4-alpha-glucan branching enzyme: glgB (EK0264_16650).

## Trehalose biosynthesis, D-glucose-1P => trehalose (module M00565, partly present)
1. D-Glucose 1-phosphate => ADP-glucose. Reaction R00948 (EK0264_13320, glgC), as in step 3 of module M00854.
2. ADP-glucose => Amylose. Reaction R02421. No gene is listed for this step.
3. Amylose => Starch. Reaction R02110 (glgB), as in step 5 of module M00854.
4. Starch => Maltodextrin. Starch + n H2O <=> (n+1) Maltodextrin (R11261, EC 3.2.1.68). Catalysed by isoamylase: glgX (EK0264_18060).
5. Maltodextrin <=> 1-alpha-D-[(1->4)-alpha-D-Glucosyl](n-1)-alpha-D-glucopyranoside (R01824, EC 5.4.99.15). Catalysed by (1->4)-alpha-D-glucan 1-alpha-D-glucosylmutase: treY (EK0264_18055).
6. 1-alpha-D-[(1->4)-alpha-D-Glucosyl](n-1)-alpha-D-glucopyranoside => alpha,alpha-Trehalose. Reaction R11256. No gene is listed for this step.

## Glycogen degradation, glycogen => glucose-6P (module M00855, partly present)
1. Starch => D-Glucose 1-phosphate. Starch + Orthophosphate <=> Amylose + D-Glucose 1-phosphate (R02111, EC 2.4.1.1). Catalysed by glycogen phosphorylase: glgP (EK0264_16665).
2. D-Glucose 1-phosphate <=> D-Glucose 6-phosphate (R08639, EC 5.4.2.2). Catalysed by phosphoglucomutase: EK0264_08230.

## Further reactions
D-Glucose => D-Glucose 6-phosphate. ATP + D-Glucose <=> ADP + D-Glucose 6-phosphate (R00299, EC 2.7.1.2). Catalysed by glucokinase: EK0264_12965.
alpha,alpha-Trehalose => D-Glucose + beta-D-Glucose 1-phosphate. alpha,alpha-Trehalose + Orthophosphate <=> D-Glucose + beta-D-Glucose 1-phosphate (R02727, EC 2.4.1.64). Catalysed by alpha,alpha-trehalose phosphorylase: EK0264_00695.
D-Glucose 6-phosphate <=> D-Fructose 6-phosphate (R00771, EC 5.3.1.9). Catalysed by glucose-6-phosphate isomerase: EK0264_18830.
UDP-glucose + D-Glucose 6-phosphate => alpha,alpha'-Trehalose 6-phosphate. UDP-glucose + alpha-D-Glucose 6-phosphate <=> UDP + alpha,alpha'-Trehalose 6-phosphate (R02737, EC 2.4.1.15). Catalysed by trehalose 6-phosphate synthase: EK0264_18965.
alpha,alpha'-Trehalose 6-phosphate => alpha,alpha-Trehalose. alpha,alpha'-Trehalose 6-phosphate + H2O <=> alpha,alpha-Trehalose + Orthophosphate (R02778, EC 3.1.3.12). Catalysed by trehalose 6-phosphate phosphatase: otsB (EK0264_18970).
alpha,alpha-Trehalose => alpha,alpha'-Trehalose 6-phosphate. alpha,alpha-Trehalose + Protein N(pi)-phospho-L-histidine <=> alpha,alpha'-Trehalose 6-phosphate + Protein histidine (R02780, EC 2.7.1.201). Catalysed by sugar PTS system EIIA component: EK0264_06810.
D-Glucose 1-phosphate + ADP-glucose => alpha-Maltose 1-phosphate. ADP-glucose + D-Glucose 1-phosphate <=> ADP + alpha-Maltose 1-phosphate (R11530, EC 2.4.1.342). Catalysed by alpha-maltose-1-phosphate synthase: glgA (EK0264_04605).
alpha-Maltose 1-phosphate => Amylose. alpha-Maltose 1-phosphate + Amylose(n) <=> Orthophosphate + Amylose(n+2) (R09994, EC 2.4.99.16). Catalysed by starch synthase (maltosyl-transferring): EK0264_16660.
Maltose => Maltose 6'-phosphate. Protein N(pi)-phospho-L-histidine + Maltose <=> Protein histidine + Maltose 6'-phosphate (R04111, EC 2.7.1.208). Catalysed by sugar PTS system EIIA component: EK0264_06810.
Maltose => alpha-Maltose 1-phosphate. ATP + Maltose <=> ADP + alpha-Maltose 1-phosphate (R09945, EC 2.7.1.175). Catalysed by maltokinase: EK0264_16655.

## Modules complete in this genome
Glycogen biosynthesis, glucose-1P => glycogen/starch (M00854)
